Organism: Chelatococcus composti. Proteins placed by automatic annotation (unreviewed entries).

Sub-pathway: cob(II)yrinate a,c-diamide from precorrin-2 (aerobic route)
Step 9 of 10: hydrogenobyrinic acid a,c-diamide synthase (glutamine-hydrolyzing) (EC 6.3.5.9). Genes: cobB (HNQ73_000675, A0A841K3I5)
  hydrogenobyrinate + 2 L-glutamine + 2 ATP + 2 H2O = hydrogenobyrinate a,c-diamide + 2 L-glutamate + 2 ADP + 2 phosphate + 2 H(+) [RHEA:12544]

Sub-pathway: cob(II)yrinate a,c-diamide from sirohydrochlorin (anaerobic route)
Step 6 of 10: cobalt-precorrin-5B (C(1))-methyltransferase (EC 2.1.1.195). Genes: cbiD (HNQ73_000673, A0A841K432)
  Co-precorrin-5B + S-adenosyl-L-methionine = Co-precorrin-6A + S-adenosyl-L-homocysteine [RHEA:26285]

Sub-pathway: adenosylcobalamin from cob(II)yrinate a,c-diamide
Step 2 of 7: corrinoid adenosyltransferase (EC 2.5.1.17). Genes: HNQ73_000996 (A0A841K3M9), HNQ73_003420 (A0A841KA72)
  2 cob(II)yrinate a,c diamide + reduced [electron-transfer flavoprotein] + 2 ATP = 2 adenosylcob(III)yrinate a,c-diamide + 2 triphosphate + oxidized [electron-transfer flavoprotein] + 3 H(+) [RHEA:11528]
  2 cob(II)alamin + reduced [electron-transfer flavoprotein] + 2 ATP = 2 adenosylcob(III)alamin + 2 triphosphate + oxidized [electron-transfer flavoprotein] + 3 H(+) [RHEA:28671]
Step 2 of 7: corrinoid adenosyltransferase (EC 2.5.1.17). Genes: HNQ73_000660 (A0A841K6F5)
  2 cob(II)alamin + reduced [electron-transfer flavoprotein] + 2 ATP = 2 adenosylcob(III)alamin + 2 triphosphate + oxidized [electron-transfer flavoprotein] + 3 H(+) [RHEA:28671]
  2 cob(II)yrinate a,c diamide + reduced [electron-transfer flavoprotein] + 2 ATP = 2 adenosylcob(III)yrinate a,c-diamide + 2 triphosphate + oxidized [electron-transfer flavoprotein] + 3 H(+) [RHEA:11528]
Step 5 of 7: adenosylcobinamide-phosphate guanylyltransferase (EC 2.7.7.62); adenosylcobinamide kinase (EC 2.7.1.156). Genes: HNQ73_000995 (A0A841K4C9)
  adenosylcob(III)inamide phosphate + GTP + H(+) = adenosylcob(III)inamide-GDP + diphosphate [RHEA:22712]
  adenosylcob(III)inamide + GTP = adenosylcob(III)inamide phosphate + GDP + H(+) [RHEA:15765]
  adenosylcob(III)inamide + ATP = adenosylcob(III)inamide phosphate + ADP + H(+) [RHEA:15769]
Step 7 of 7: adenosylcobinamide-GDP ribazoletransferase (EC 2.7.8.26). Genes: cobS (HNQ73_001937, A0A841K719)
  alpha-ribazole + adenosylcob(III)inamide-GDP = adenosylcob(III)alamin + GMP + H(+) [RHEA:16049]
  alpha-ribazole 5'-phosphate + adenosylcob(III)inamide-GDP = adenosylcob(III)alamin 5'-phosphate + GMP + H(+) [RHEA:23560]

Not placed at a step:
Member: threonine-phosphate decarboxylase (EC 4.1.1.81). Genes: HNQ73_000138 (A0A841K3H3)
  O-phospho-L-threonine + H(+) = (R)-1-aminopropan-2-yl phosphate + CO2 [RHEA:11492]
Other members. Genes: HNQ73_000666 (A0A841K2T0), HNQ73_000659 (A0A841K3I6), HNQ73_000669 (A0A841K3J9), HNQ73_000668 (A0A841K4Y0), HNQ73_000670 (A0A841K6G5), HNQ73_000672 (A0A841K866), cobD (HNQ73_000137, A0A841KB94), HNQ73_000667 (A0A841KCR0), cobQ (HNQ73_000997, A0A841KDM4)

Pathway: adenosylcobalamin biosynthesis (cofactor biosynthesis) in Chelatococcus composti.
